Clusters of the STRING functional association network
Organism: Aegilops tauschii

Sodium/solute symporter superfamily, and Mechanosensitive ion channel: A0A452XKY4 (Mechanosensitive ion channel protein); A0A452XL31 (Uncharacterized protein); A0A452Z004 (Na_H_Exchanger domain-containing protein); A0A452ZC88 (Na_H_Exchanger domain-containing protein); A0A452ZD67 (Na_H_Exchanger domain-containing protein); A0A453A683 (Uncharacterized protein); A0A453C798 (Uncharacterized protein); A0A453CKU4 (Uncharacterized protein); A0A453CN88 (Mechanosensitive ion channel protein); A0A453D8X5 (Uncharacterized protein); A0A453D9L8 (Na_H_Exchanger domain-containing protein); A0A453DIS4 (RCK N-terminal domain-containing protein); A0A453FA42 (Chloride channel protein); A0A453FT47 (Na_H_Exchanger domain-containing protein); A0A453GLH7 (Uncharacterized protein); A0A453H517 (Chloride channel protein); A0A453HWU2 (SCD domain-containing protein); A0A453J1A2 (Na_H_Exchanger domain-containing protein); A0A453J552 (Mechanosensitive ion channel protein); A0A453J553 (Mechanosensitive ion channel protein); A0A453J5F0 (Na_H_Exchanger domain-containing protein); A0A453JEI4 (Na_H_Exchanger domain-containing protein); A0A453JI58 (Uncharacterized protein); A0A453JKU3 (RCK N-terminal domain-containing protein); A0A453JKZ7 (Na_H_Exchanger domain-containing protein); A0A453JUB1 (Na_H_Exchanger domain-containing protein); A0A453K3G2 (Uncharacterized protein); A0A453KDW7 (Na_H_Exchanger domain-containing protein); A0A453KK08 (Sodium/hydrogen exchanger); A0A453L2J7 (Mechanosensitive ion channel protein); A0A453LIL7 (Na_H_Exchanger domain-containing protein); A0A453M6J4 (Uncharacterized protein); A0A453M7E0 (Uncharacterized protein); A0A453MBG7 (Na_H_Exchanger domain-containing protein); A0A453N7H2 (Chloride channel protein); A0A453NGT2 (Uncharacterized protein); A0A453P8W5 (Mechanosensitive ion channel protein); A0A453PFC5 (Chloride channel protein); A0A453PKV2 (Na_H_Exchanger domain-containing protein); A0A453Q969 (Na_H_Exchanger domain-containing protein); A0A453QC67 (CbiA domain-containing protein); A0A453R254 (Mechanosensitive ion channel protein); A0A453RID0 (Chloride channel protein); A0A453RJN3 (DSBA domain-containing protein); A0A453SBH7 (Uncharacterized protein); A0A453SDJ8 (Na_H_Exchanger domain-containing protein); A0A453SQG2 (LRRNT_2 domain-containing protein); A0A453SVZ9 (Uncharacterized protein)
Sodium/solute symporter superfamily, and Mechanosensitive ion channel: A0A452XKY4 (Mechanosensitive ion channel protein); A0A452XL31 (Uncharacterized protein); A0A452Z004 (Na_H_Exchanger domain-containing protein); A0A452ZC88 (Na_H_Exchanger domain-containing protein); A0A453A683 (Uncharacterized protein); A0A453C798 (Uncharacterized protein); A0A453CKU4 (Uncharacterized protein); A0A453CN88 (Mechanosensitive ion channel protein); A0A453D8X5 (Uncharacterized protein); A0A453D9L8 (Na_H_Exchanger domain-containing protein); A0A453DIS4 (RCK N-terminal domain-containing protein); A0A453FA42 (Chloride channel protein); A0A453FT47 (Na_H_Exchanger domain-containing protein); A0A453GLH7 (Uncharacterized protein); A0A453H517 (Chloride channel protein); A0A453HWU2 (SCD domain-containing protein); A0A453J1A2 (Na_H_Exchanger domain-containing protein); A0A453J552 (Mechanosensitive ion channel protein); A0A453J553 (Mechanosensitive ion channel protein); A0A453JEI4 (Na_H_Exchanger domain-containing protein); A0A453JI58 (Uncharacterized protein); A0A453JKU3 (RCK N-terminal domain-containing protein); A0A453JKZ7 (Na_H_Exchanger domain-containing protein); A0A453JUB1 (Na_H_Exchanger domain-containing protein); A0A453K3G2 (Uncharacterized protein); A0A453KK08 (Sodium/hydrogen exchanger); A0A453L2J7 (Mechanosensitive ion channel protein); A0A453LIL7 (Na_H_Exchanger domain-containing protein); A0A453M7E0 (Uncharacterized protein); A0A453MBG7 (Na_H_Exchanger domain-containing protein); A0A453N7H2 (Chloride channel protein); A0A453P8W5 (Mechanosensitive ion channel protein); A0A453PFC5 (Chloride channel protein); A0A453PKV2 (Na_H_Exchanger domain-containing protein); A0A453Q969 (Na_H_Exchanger domain-containing protein); A0A453QC67 (CbiA domain-containing protein); A0A453R254 (Mechanosensitive ion channel protein); A0A453RID0 (Chloride channel protein); A0A453RJN3 (DSBA domain-containing protein); A0A453SBH7 (Uncharacterized protein); A0A453SDJ8 (Na_H_Exchanger domain-containing protein); A0A453SQG2 (LRRNT_2 domain-containing protein); A0A453SVZ9 (Uncharacterized protein)
Sodium/solute symporter superfamily, and Mechanosensitive ion channel: A0A452XKY4 (Mechanosensitive ion channel protein); A0A452XL31 (Uncharacterized protein); A0A452Z004 (Na_H_Exchanger domain-containing protein); A0A452ZC88 (Na_H_Exchanger domain-containing protein); A0A453A683 (Uncharacterized protein); A0A453CKU4 (Uncharacterized protein); A0A453CN88 (Mechanosensitive ion channel protein); A0A453D8X5 (Uncharacterized protein); A0A453D9L8 (Na_H_Exchanger domain-containing protein); A0A453DIS4 (RCK N-terminal domain-containing protein); A0A453FA42 (Chloride channel protein); A0A453FT47 (Na_H_Exchanger domain-containing protein); A0A453GLH7 (Uncharacterized protein); A0A453H517 (Chloride channel protein); A0A453J1A2 (Na_H_Exchanger domain-containing protein); A0A453J552 (Mechanosensitive ion channel protein); A0A453J553 (Mechanosensitive ion channel protein); A0A453JEI4 (Na_H_Exchanger domain-containing protein); A0A453JKU3 (RCK N-terminal domain-containing protein); A0A453JKZ7 (Na_H_Exchanger domain-containing protein); A0A453JUB1 (Na_H_Exchanger domain-containing protein); A0A453KK08 (Sodium/hydrogen exchanger); A0A453L2J7 (Mechanosensitive ion channel protein); A0A453LIL7 (Na_H_Exchanger domain-containing protein); A0A453M7E0 (Uncharacterized protein); A0A453MBG7 (Na_H_Exchanger domain-containing protein); A0A453N7H2 (Chloride channel protein); A0A453P8W5 (Mechanosensitive ion channel protein); A0A453PFC5 (Chloride channel protein); A0A453PKV2 (Na_H_Exchanger domain-containing protein); A0A453Q969 (Na_H_Exchanger domain-containing protein); A0A453R254 (Mechanosensitive ion channel protein); A0A453RID0 (Chloride channel protein); A0A453RJN3 (DSBA domain-containing protein); A0A453SBH7 (Uncharacterized protein); A0A453SDJ8 (Na_H_Exchanger domain-containing protein); A0A453SQG2 (LRRNT_2 domain-containing protein); A0A453SVZ9 (Uncharacterized protein)
Sodium/solute symporter superfamily, and Mechanosensitive ion channel: A0A452XKY4 (Mechanosensitive ion channel protein); A0A452XL31 (Uncharacterized protein); A0A452Z004 (Na_H_Exchanger domain-containing protein); A0A452ZC88 (Na_H_Exchanger domain-containing protein); A0A453A683 (Uncharacterized protein); A0A453CN88 (Mechanosensitive ion channel protein); A0A453D8X5 (Uncharacterized protein); A0A453D9L8 (Na_H_Exchanger domain-containing protein); A0A453DIS4 (RCK N-terminal domain-containing protein); A0A453FA42 (Chloride channel protein); A0A453GLH7 (Uncharacterized protein); A0A453H517 (Chloride channel protein); A0A453J1A2 (Na_H_Exchanger domain-containing protein); A0A453J552 (Mechanosensitive ion channel protein); A0A453JEI4 (Na_H_Exchanger domain-containing protein); A0A453JKU3 (RCK N-terminal domain-containing protein); A0A453JKZ7 (Na_H_Exchanger domain-containing protein); A0A453JUB1 (Na_H_Exchanger domain-containing protein); A0A453KK08 (Sodium/hydrogen exchanger); A0A453L2J7 (Mechanosensitive ion channel protein); A0A453LIL7 (Na_H_Exchanger domain-containing protein); A0A453M7E0 (Uncharacterized protein); A0A453N7H2 (Chloride channel protein); A0A453P8W5 (Mechanosensitive ion channel protein); A0A453PFC5 (Chloride channel protein); A0A453PKV2 (Na_H_Exchanger domain-containing protein); A0A453Q969 (Na_H_Exchanger domain-containing protein); A0A453R254 (Mechanosensitive ion channel protein); A0A453RID0 (Chloride channel protein); A0A453SDJ8 (Na_H_Exchanger domain-containing protein); A0A453SQG2 (LRRNT_2 domain-containing protein); A0A453SVZ9 (Uncharacterized protein)
Cation/H+ exchanger, and Chloride: A0A452XL31 (Uncharacterized protein); A0A453A683 (Uncharacterized protein); A0A453D8X5 (Uncharacterized protein); A0A453D9L8 (Na_H_Exchanger domain-containing protein); A0A453DIS4 (RCK N-terminal domain-containing protein); A0A453FA42 (Chloride channel protein); A0A453GLH7 (Uncharacterized protein); A0A453H517 (Chloride channel protein); A0A453J1A2 (Na_H_Exchanger domain-containing protein); A0A453JEI4 (Na_H_Exchanger domain-containing protein); A0A453JKU3 (RCK N-terminal domain-containing protein); A0A453JUB1 (Na_H_Exchanger domain-containing protein); A0A453KK08 (Sodium/hydrogen exchanger); A0A453L2J7 (Mechanosensitive ion channel protein); A0A453LIL7 (Na_H_Exchanger domain-containing protein); A0A453M7E0 (Uncharacterized protein); A0A453N7H2 (Chloride channel protein); A0A453P8W5 (Mechanosensitive ion channel protein); A0A453PFC5 (Chloride channel protein); A0A453PKV2 (Na_H_Exchanger domain-containing protein); A0A453Q969 (Na_H_Exchanger domain-containing protein); A0A453R254 (Mechanosensitive ion channel protein); A0A453RID0 (Chloride channel protein); A0A453SDJ8 (Na_H_Exchanger domain-containing protein); A0A453SQG2 (LRRNT_2 domain-containing protein); A0A453SVZ9 (Uncharacterized protein)
Chloride, and Cation/H+ exchanger: A0A452XL31 (Uncharacterized protein); A0A453D8X5 (Uncharacterized protein); A0A453DIS4 (RCK N-terminal domain-containing protein); A0A453FA42 (Chloride channel protein); A0A453H517 (Chloride channel protein); A0A453J1A2 (Na_H_Exchanger domain-containing protein); A0A453JEI4 (Na_H_Exchanger domain-containing protein); A0A453JKU3 (RCK N-terminal domain-containing protein); A0A453KK08 (Sodium/hydrogen exchanger); A0A453L2J7 (Mechanosensitive ion channel protein); A0A453LIL7 (Na_H_Exchanger domain-containing protein); A0A453M7E0 (Uncharacterized protein); A0A453N7H2 (Chloride channel protein); A0A453P8W5 (Mechanosensitive ion channel protein); A0A453PFC5 (Chloride channel protein); A0A453PKV2 (Na_H_Exchanger domain-containing protein); A0A453RID0 (Chloride channel protein); A0A453SDJ8 (Na_H_Exchanger domain-containing protein); A0A453SQG2 (LRRNT_2 domain-containing protein)
Mixed, incl. Chloride, and TrkA-N domain: A0A453D8X5 (Uncharacterized protein); A0A453FA42 (Chloride channel protein); A0A453H517 (Chloride channel protein); A0A453JKU3 (RCK N-terminal domain-containing protein); A0A453LIL7 (Na_H_Exchanger domain-containing protein); A0A453M7E0 (Uncharacterized protein); A0A453N7H2 (Chloride channel protein); A0A453P8W5 (Mechanosensitive ion channel protein); A0A453PFC5 (Chloride channel protein); A0A453RID0 (Chloride channel protein); A0A453SDJ8 (Na_H_Exchanger domain-containing protein); A0A453SQG2 (LRRNT_2 domain-containing protein)
Chloride, and TrkA-N domain: A0A453D8X5 (Uncharacterized protein); A0A453FA42 (Chloride channel protein); A0A453H517 (Chloride channel protein); A0A453JKU3 (RCK N-terminal domain-containing protein); A0A453M7E0 (Uncharacterized protein); A0A453PFC5 (Chloride channel protein)
Potassium ion antiporter activity, and Mechanosensitive ion channel MscS-like, plants/fungi: A0A452XL31 (Uncharacterized protein); A0A453DIS4 (RCK N-terminal domain-containing protein); A0A453J1A2 (Na_H_Exchanger domain-containing protein); A0A453JEI4 (Na_H_Exchanger domain-containing protein); A0A453KK08 (Sodium/hydrogen exchanger); A0A453L2J7 (Mechanosensitive ion channel protein); A0A453PKV2 (Na_H_Exchanger domain-containing protein)
Mixed, incl. Regulation of ncRNA transcription, and Mechanosensitive ion channel protein YnaI-like: A0A453A683 (Uncharacterized protein); A0A453D9L8 (Na_H_Exchanger domain-containing protein); A0A453GLH7 (Uncharacterized protein); A0A453JUB1 (Na_H_Exchanger domain-containing protein); A0A453Q969 (Na_H_Exchanger domain-containing protein); A0A453R254 (Mechanosensitive ion channel protein); A0A453SVZ9 (Uncharacterized protein)
Mixed, incl. Pre-rRNA-processing protein TSR2, and Possible Fer4-like domain in RNase L inhibitor, RLI: A0A452XPA9 (DUF383 domain-containing protein); A0A452Y139 (Uncharacterized protein); A0A453EYZ1 (U1-type domain-containing protein); A0A453IRN8 (Probable ribosome biogenesis protein); A0A453LTY6 (TPR_REGION domain-containing protein)
Mixed, incl. Mechanosensitive ion channel MscS, beta-domain superfamily, and Oxygen binding: A0A453CKU4 (Uncharacterized protein); A0A453FT47 (Na_H_Exchanger domain-containing protein); A0A453J553 (Mechanosensitive ion channel protein); A0A453MBG7 (Na_H_Exchanger domain-containing protein); A0A453RJN3 (DSBA domain-containing protein); A0A453SBH7 (Uncharacterized protein)
Sodium/solute symporter superfamily, and Diterpenoid biosynthetic process: A0A452ZD67 (Na_H_Exchanger domain-containing protein); A0A453J5F0 (Na_H_Exchanger domain-containing protein); A0A453KDW7 (Na_H_Exchanger domain-containing protein); A0A453M6J4 (Uncharacterized protein); A0A453NGT2 (Uncharacterized protein)
Solute carrier family 35 member SLC35F1/F2/F6, and Polysaccharide biosynthesis C-terminal domain: A0A452Z7X7 (Uncharacterized protein); A0A453PQV0 (Uncharacterized protein); A0A453Q3X1 (Protein DETOXIFICATION); A0A453QET7 (Protein DETOXIFICATION); A0A453QUY9 (Protein DETOXIFICATION)
Sodium/calcium exchanger protein, and Protein-L-isoaspartate(D-aspartate) O-methyltransferase: A0A453B2H5 (Uncharacterized protein); A0A453C7W1 (Protein-L-isoaspartate O-methyltransferase); A0A453EEN9 (Uncharacterized protein); A0A453H716 (CASP_C domain-containing protein); A0A453HVA1 (Uncharacterized protein); A0A453IXF7 (Uncharacterized protein); A0A453JJG0 (Na_Ca_ex domain-containing protein); A0A453KA84 (Uncharacterized protein); A0A453KKK4 (Uncharacterized protein); A0A453KKY2 (Uncharacterized protein); A0A453LX73 (Methyltransferase); A0A453QPK1 (Uncharacterized protein); A0A453R5D5 (Uncharacterized protein); A0A453RSA6 (Protein-L-isoaspartate O-methyltransferase); A0A453S304 (Uncharacterized protein)
NCX, central ion-binding domain superfamily, and Protein-L-isoaspartate(D-aspartate) O-methyltransferase: A0A453B2H5 (Uncharacterized protein); A0A453C7W1 (Protein-L-isoaspartate O-methyltransferase); A0A453H716 (CASP_C domain-containing protein); A0A453HVA1 (Uncharacterized protein); A0A453IXF7 (Uncharacterized protein); A0A453JJG0 (Na_Ca_ex domain-containing protein); A0A453KA84 (Uncharacterized protein); A0A453LX73 (Methyltransferase); A0A453RSA6 (Protein-L-isoaspartate O-methyltransferase); A0A453S304 (Uncharacterized protein)
NCX, central ion-binding domain superfamily, and Integral component of Golgi membrane: A0A453B2H5 (Uncharacterized protein); A0A453H716 (CASP_C domain-containing protein); A0A453HVA1 (Uncharacterized protein); A0A453IXF7 (Uncharacterized protein); A0A453KA84 (Uncharacterized protein)
Mixed, incl. Villin/Gelsolin, and Citrate transporter-like domain: A0A452XNP0 (Na_H_Exchanger domain-containing protein); A0A452Y1P4 (Uncharacterized protein); A0A452YBR7 (CitMHS domain-containing protein); A0A452YTA5 (CitMHS domain-containing protein); A0A453AQZ6 (Uncharacterized protein); A0A453C4Y0 (ArsA_ATPase domain-containing protein); A0A453CTV2 (HP domain-containing protein); A0A453DKI7 (TPR_REGION domain-containing protein); A0A453E478 (Uncharacterized protein); A0A453EFM0 (Uncharacterized protein); A0A453GNN8 (HP domain-containing protein); A0A453GVH6 (HP domain-containing protein); A0A453I1Y4 (HP domain-containing protein); A0A453J0I2 (CitMHS domain-containing protein); A0A453J8L8 (CitMHS domain-containing protein); A0A453JJE5 (Uncharacterized protein); A0A453KG43 (CitMHS domain-containing protein); A0A453LD66 (ATPase); A0A453NVG3 (Vesicle transport protein); A0A453P532 (Uncharacterized protein); A0A453PE49 (Uncharacterized protein); A0A453PK76 (ArsA_ATPase domain-containing protein); A0A453Q437 (CitMHS domain-containing protein); A0A453RD71 (Vesicle transport protein); A0A453RLL5 (Uncharacterized protein); A0A453RS16 (LMWPc domain-containing protein); A0A453SGF5 (Vesicle transport protein); A0A453SQ78 (Uncharacterized protein); A0A453T2P1 (HP domain-containing protein)
Mixed, incl. Citrate transporter-like domain, and Anion-transporting ATPase-like domain: A0A452XNP0 (Na_H_Exchanger domain-containing protein); A0A452YBR7 (CitMHS domain-containing protein); A0A452YTA5 (CitMHS domain-containing protein); A0A453AQZ6 (Uncharacterized protein); A0A453C4Y0 (ArsA_ATPase domain-containing protein); A0A453DKI7 (TPR_REGION domain-containing protein); A0A453E478 (Uncharacterized protein); A0A453J0I2 (CitMHS domain-containing protein); A0A453J8L8 (CitMHS domain-containing protein); A0A453JJE5 (Uncharacterized protein); A0A453KG43 (CitMHS domain-containing protein); A0A453LD66 (ATPase); A0A453P532 (Uncharacterized protein); A0A453PE49 (Uncharacterized protein); A0A453PK76 (ArsA_ATPase domain-containing protein); A0A453Q437 (CitMHS domain-containing protein); A0A453RLL5 (Uncharacterized protein); A0A453RS16 (LMWPc domain-containing protein); A0A453SQ78 (Uncharacterized protein)
Citrate transporter-like domain, and Anion-transporting ATPase-like domain: A0A452YBR7 (CitMHS domain-containing protein); A0A453AQZ6 (Uncharacterized protein); A0A453C4Y0 (ArsA_ATPase domain-containing protein); A0A453J0I2 (CitMHS domain-containing protein); A0A453J8L8 (CitMHS domain-containing protein); A0A453KG43 (CitMHS domain-containing protein); A0A453LD66 (ATPase); A0A453PE49 (Uncharacterized protein); A0A453Q437 (CitMHS domain-containing protein); A0A453RS16 (LMWPc domain-containing protein)
Arsenical pump ATPase, ArsA/GET3, and Melanin biosynthesis: A0A453C4Y0 (ArsA_ATPase domain-containing protein); A0A453J0I2 (CitMHS domain-containing protein); A0A453J8L8 (CitMHS domain-containing protein); A0A453LD66 (ATPase); A0A453RS16 (LMWPc domain-containing protein)
Protein urmylation, and tRNA-dihydrouridine synthase: A0A453D2U9 (UPF0020 domain-containing protein); A0A453JU86 (Cytoplasmic tRNA 2-thiolation protein 2); A0A453MCG1 (CHHC U11-48K-type domain-containing protein); A0A453PNC1 (ATP_bind_3 domain-containing protein); A0A453SH12 (tRNA-dihydrouridine synthase)
Insertion of tail-anchored proteins into the endoplasmic reticulum membrane: A0A453DKI7 (TPR_REGION domain-containing protein); A0A453E478 (Uncharacterized protein); A0A453P532 (Uncharacterized protein); A0A453PK76 (ArsA_ATPase domain-containing protein); A0A453RLL5 (Uncharacterized protein); A0A453SQ78 (Uncharacterized protein)
Villin/Gelsolin, and Vesicle transport protein SFT2: A0A452Y1P4 (Uncharacterized protein); A0A453CTV2 (HP domain-containing protein); A0A453EFM0 (Uncharacterized protein); A0A453GNN8 (HP domain-containing protein); A0A453I1Y4 (HP domain-containing protein); A0A453NVG3 (Vesicle transport protein); A0A453RD71 (Vesicle transport protein); A0A453SGF5 (Vesicle transport protein); A0A453T2P1 (HP domain-containing protein)
Mixed, incl. Chloride channel ClC-plant, and Histidine metabolic process: A0A452XWT3 (PPM-type phosphatase domain-containing protein); A0A453C1P6 (Uncharacterized protein); A0A453EAF4 (Uncharacterized protein); A0A453G269 (Chloride channel protein); A0A453GAF2 (Uncharacterized protein); A0A453HFA0 (ASCH domain-containing protein); A0A453K8W0 (Uncharacterized protein); A0A453MUD6 (Uncharacterized protein); A0A453P157 (BHLH domain-containing protein); A0A453Q587 (Uncharacterized protein)
Chloride channel ClC-plant, and Transcription factor bHLH95-like, basic helix-loop-helix domain: A0A452XWT3 (PPM-type phosphatase domain-containing protein); A0A453EAF4 (Uncharacterized protein); A0A453G269 (Chloride channel protein); A0A453P157 (BHLH domain-containing protein); A0A453Q587 (Uncharacterized protein)
Mixed, incl. Membrane transport protein, and Solute carrier family 13: A0A452ZX36 (cobW domain-containing protein); A0A453AD68 (MFS domain-containing protein); A0A453AD83 (MFS domain-containing protein); A0A453B8I6 (MFS domain-containing protein); A0A453BNM6 (Aa_trans domain-containing protein); A0A453DLS9 (TPT domain-containing protein); A0A453DNT7 (WAT1-related protein); A0A453DS18 (WAT1-related protein); A0A453EPJ2 (Uncharacterized protein); A0A453F7Z0 (Auxin efflux carrier component); A0A453FTG1 (Uncharacterized protein); A0A453GW59 (Uncharacterized protein); A0A453I6D4 (Uncharacterized protein); A0A453J114 (MFS domain-containing protein); A0A453J122 (MFS domain-containing protein); A0A453J1B6 (MFS domain-containing protein); A0A453J283 (Uncharacterized protein); A0A453K0D1 (Uncharacterized protein); A0A453L3E1 (Uncharacterized protein); A0A453L4U1 (Uncharacterized protein); A0A453LKU9 (Uncharacterized protein); A0A453LKV1 (Uncharacterized protein); A0A453LMU7 (MFS domain-containing protein); A0A453LQG0 (MFS domain-containing protein); A0A453MDF1 (MFS domain-containing protein); A0A453Q885 (Uncharacterized protein); A0A453QJC9 (MFS domain-containing protein); A0A453QK50 (MFS domain-containing protein); A0A453RF78 (MFS domain-containing protein); A0A453RJB4 (Uncharacterized protein); A0A453RU40 (Uncharacterized protein); A0A453S070 (Uncharacterized protein)
Mixed, incl. Solute carrier family 13, and Protein PIN-LIKES 1/3/4/5/7: A0A453AD68 (MFS domain-containing protein); A0A453AD83 (MFS domain-containing protein); A0A453B8I6 (MFS domain-containing protein); A0A453EPJ2 (Uncharacterized protein); A0A453FTG1 (Uncharacterized protein); A0A453GW59 (Uncharacterized protein); A0A453I6D4 (Uncharacterized protein); A0A453J114 (MFS domain-containing protein); A0A453J122 (MFS domain-containing protein); A0A453J1B6 (MFS domain-containing protein); A0A453J283 (Uncharacterized protein); A0A453K0D1 (Uncharacterized protein); A0A453L3E1 (Uncharacterized protein); A0A453L4U1 (Uncharacterized protein); A0A453LKU9 (Uncharacterized protein); A0A453LKV1 (Uncharacterized protein); A0A453LQG0 (MFS domain-containing protein); A0A453MDF1 (MFS domain-containing protein); A0A453Q885 (Uncharacterized protein); A0A453QJC9 (MFS domain-containing protein); A0A453QK50 (MFS domain-containing protein); A0A453RJB4 (Uncharacterized protein); A0A453RU40 (Uncharacterized protein); A0A453S070 (Uncharacterized protein)
Mixed, incl. Solute carrier family 13, and Protein PIN-LIKES 1/3/4/5/7: A0A453EPJ2 (Uncharacterized protein); A0A453FTG1 (Uncharacterized protein); A0A453GW59 (Uncharacterized protein); A0A453I6D4 (Uncharacterized protein); A0A453J114 (MFS domain-containing protein); A0A453J122 (MFS domain-containing protein); A0A453J1B6 (MFS domain-containing protein); A0A453J283 (Uncharacterized protein); A0A453K0D1 (Uncharacterized protein); A0A453L3E1 (Uncharacterized protein); A0A453L4U1 (Uncharacterized protein); A0A453LKU9 (Uncharacterized protein); A0A453LKV1 (Uncharacterized protein); A0A453Q885 (Uncharacterized protein); A0A453RJB4 (Uncharacterized protein); A0A453RU40 (Uncharacterized protein); A0A453S070 (Uncharacterized protein)
Solute carrier family 13, and Protein PIN-LIKES 1/3/4/5/7: A0A453EPJ2 (Uncharacterized protein); A0A453FTG1 (Uncharacterized protein); A0A453GW59 (Uncharacterized protein); A0A453J283 (Uncharacterized protein); A0A453K0D1 (Uncharacterized protein); A0A453L4U1 (Uncharacterized protein); A0A453LKU9 (Uncharacterized protein); A0A453Q885 (Uncharacterized protein); A0A453RJB4 (Uncharacterized protein); A0A453RU40 (Uncharacterized protein)
Solute carrier family 13, and Protein PIN-LIKES 1/3/4/5/7: A0A453EPJ2 (Uncharacterized protein); A0A453GW59 (Uncharacterized protein); A0A453LKU9 (Uncharacterized protein); A0A453Q885 (Uncharacterized protein); A0A453RJB4 (Uncharacterized protein)
Citrate carrier CitT-related, and Protein PIN-LIKES 1/3/4/5/7: A0A453FTG1 (Uncharacterized protein); A0A453J283 (Uncharacterized protein); A0A453K0D1 (Uncharacterized protein); A0A453L4U1 (Uncharacterized protein); A0A453RU40 (Uncharacterized protein)
Nicotinate transport, and Inorganic phosphate transmembrane transporter activity: A0A453AD68 (MFS domain-containing protein); A0A453AD83 (MFS domain-containing protein); A0A453B8I6 (MFS domain-containing protein); A0A453LQG0 (MFS domain-containing protein); A0A453QK50 (MFS domain-containing protein)
Multi antimicrobial extrusion protein, and DNL zinc finger: A0A452XD02 (Uncharacterized protein); A0A452XJ29 (Protein DETOXIFICATION); A0A452XM86 (Protein DETOXIFICATION); A0A452XRF0 (Uncharacterized protein); A0A452XTI2 (DNL-type domain-containing protein); A0A452YNS1 (Protein DETOXIFICATION); A0A452ZDH3 (Protein DETOXIFICATION); A0A452ZNC9 (Protein DETOXIFICATION); A0A452ZU13 (Protein DETOXIFICATION); A0A453AE11 (Uncharacterized protein); A0A453AW61 (Protein DETOXIFICATION); A0A453B4W3 (Uncharacterized protein); A0A453BE41 (Protein DETOXIFICATION); A0A453DQ90 (Uncharacterized protein); A0A453DW79 (Protein DETOXIFICATION); A0A453F0I2 (DNL-type domain-containing protein); A0A453F340 (Protein DETOXIFICATION); A0A453FCX3 (Protein DETOXIFICATION); A0A453GQV8 (Protein DETOXIFICATION); A0A453GQY2 (Protein DETOXIFICATION); A0A453GR06 (Protein DETOXIFICATION); A0A453GR54 (Protein DETOXIFICATION); A0A453HQR3 (Protein DETOXIFICATION); A0A453HRP7 (Protein DETOXIFICATION); A0A453IKQ9 (Protein DETOXIFICATION); A0A453IMF8 (Protein DETOXIFICATION); A0A453IZ44 (Protein DETOXIFICATION); A0A453JCH0 (Protein DETOXIFICATION); A0A453K5R6 (Uncharacterized protein); A0A453KCD4 (Protein DETOXIFICATION); A0A453KD35 (AB hydrolase-1 domain-containing protein); A0A453KE51 (Protein DETOXIFICATION); A0A453KFK8 (Uncharacterized protein); A0A453L0U4 (Protein DETOXIFICATION); A0A453LDA4 (Protein DETOXIFICATION); A0A453LFY4 (Protein DETOXIFICATION); A0A453LJT2 (Protein DETOXIFICATION); A0A453LNK5 (Uncharacterized protein); A0A453MEU1 (Protein DETOXIFICATION); A0A453MTU3 (Uncharacterized protein); A0A453N0R2 (Uncharacterized protein); A0A453P9M1 (Protein DETOXIFICATION); A0A453PGW3 (Uncharacterized protein); A0A453QJR6 (Uncharacterized protein); A0A453QK53 (Uncharacterized protein); A0A453RG22 (Protein DETOXIFICATION); A0A453RIQ1 (Protein DETOXIFICATION); A0A453RPY8 (Protein DETOXIFICATION); A0A453RR23 (Protein DETOXIFICATION); A0A453RSM0 (DUF676 domain-containing protein); A0A453SC86 (Uncharacterized protein); A0A453SZQ9 (Uncharacterized protein); A0A453TA00 (DNL-type domain-containing protein)
